Target: Myct1
Organism: Mus musculus (translated from human by orthology)
Evidence: text mining, prediction, high-throughput screens or automatic expansion of pathway diagrams; not curated as such by hand
Identifier: Q8R411
Protein name: Myc target protein 1

Text-mined or predicted regulation:
1. Max (Protein max) induces transcription of Myct1 [ExTRI; PMID 11909865]
2. Stat1 regulates transcription of Myct1 [PAZAR, DoRothEA confidence D; PMID 17558387]
3. Transcription factors without a cited paper, each regulates transcription of Myct1: Cebpa, Ctcf [PAZAR, DoRothEA confidence D]; Gata2 [ARACNe-GTEx, ENCODE-proximal, PAZAR, DoRothEA confidence D]; Tal1 [ARACNe-GTEx, PAZAR, DoRothEA confidence D]